MapMan bin: Chromatin organisation > post-translational histone modification > histone deacetylation > HD1 histone deacetylase family > class-I histone deacetylase activities > HDA9-PWR deacetylation complex
Species: Brassica napus
Database: MapMan bin assignment (PLAZA 5.0)
Identifier: 12.3.2.1.1.1
Parent bin: Chromatin organisation > post-translational histone modification > histone deacetylation > HD1 histone deacetylase family > class-I histone deacetylase activities
Child terms with annotated genes: Chromatin organisation > post-translational histone modification > histone deacetylation > HD1 histone deacetylase family > class-I histone deacetylase activities > HDA9-PWR deacetylation complex > deacetylase component HDA9 (2); Chromatin organisation > post-translational histone modification > histone deacetylation > HD1 histone deacetylase family > class-I histone deacetylase activities > HDA9-PWR deacetylation complex > component PWR (4); Chromatin organisation > post-translational histone modification > histone deacetylation > HD1 histone deacetylase family > class-I histone deacetylase activities > HDA9-PWR deacetylation complex > component HOS15 (4)

Chromatin organisation > post-translational histone modification > histone deacetylation > HD1 histone deacetylase family > class-I histone deacetylase activities > HDA9-PWR deacetylation complex > deacetylase component HDA9 (2):
A06p21770 C03p69490

Chromatin organisation > post-translational histone modification > histone deacetylation > HD1 histone deacetylase family > class-I histone deacetylase activities > HDA9-PWR deacetylation complex > component PWR (4):
A03p48760 A09p45310 C07p46850 C08p27500

Chromatin organisation > post-translational histone modification > histone deacetylation > HD1 histone deacetylase family > class-I histone deacetylase activities > HDA9-PWR deacetylation complex > component HOS15 (4):
- A07p16570
- A07p16580
- A09p09440
- C09p11120
